Organism: Ananas comosus. Proteins placed by automatic annotation (unreviewed entries).

Sub-pathway: acetoacetate and fumarate from L-phenylalanine
Step 4 of 6: homogentisate 1,2-dioxygenase (EC 1.13.11.5). Genes: LOC109718566 (A0A6P5G5B0)
  homogentisate + O2 = 4-maleylacetoacetate + H(+) [RHEA:15449]
Step 6 of 6: fumarylacetoacetase (EC 3.7.1.2). Genes: LOC109725149 (A0A6P5GW41)
  4-fumarylacetoacetate + H2O = acetoacetate + fumarate + H(+) [RHEA:10244]

Pathway: L-phenylalanine degradation (amino-acid degradation) in Ananas comosus.
